A KEGG organism pathway
Organism: Ursus arctos (brown bear) (Eukaryotes > Animals > Mammals > Carnivora)
Derived from the reference map by orthology, which does not show that the pathway is active here.

[Reactions]
* Succinate + Quinone => Fumarate + Hydroquinone. Quinone + Succinate <=> Hydroquinone + Fumarate (R02164, EC 1.3.5.1). Catalysed by succinate dehydrogenase (ubiquinone) flavoprotein subunit: SDHA (113260769); succinate dehydrogenase (ubiquinone) iron-sulfur subunit: SDHB (113270447); succinate dehydrogenase (ubiquinone) cytochrome b560 subunit: SDHC (113246688).
* Ubiquinone + NADH + H+ => Ubiquinol + NAD+. Ubiquinone + NADH + H+ + 4 H+ <=> Ubiquinol + NAD+ + 4 H+ (R11945, EC 7.1.1.2). Catalysed by NADH dehydrogenase (ubiquinone) Fe-S protein 1: NDUFS1 (113250544); NADH dehydrogenase (ubiquinone) Fe-S protein 2: NDUFS2 (113246718); NADH dehydrogenase (ubiquinone) Fe-S protein 3: NDUFS3 (113264954); NADH dehydrogenase (ubiquinone) Fe-S protein 7: NDUFS7 (113242730); NADH dehydrogenase (ubiquinone) Fe-S protein 8: NDUFS8 (113244009); NADH dehydrogenase (ubiquinone) flavoprotein 1: NDUFV1 (113244014); NADH dehydrogenase (ubiquinone) flavoprotein 2: NDUFV2 (113253220).
* Ubiquinone + Succinate <=> Ubiquinol + Fumarate (R13223, EC 1.3.5.1). Catalysed by succinate dehydrogenase (ubiquinone) flavoprotein subunit: SDHA; succinate dehydrogenase (ubiquinone) iron-sulfur subunit: SDHB.

[Other genes on the map]
* 113252198: cytochrome b-c1 complex subunit Rieske, mitochondrial [K00411; EC 7.1.1.8]
* 113247619: ubiquinol-cytochrome c reductase cytochrome c1 subunit [K00413]
* 113256842: cytochrome b-c1 complex subunit 1, mitochondrial isoform X1 [K00414]
* 113267549: cytochrome b-c1 complex subunit 2, mitochondrial [K00415]
* 113254727: ubiquinol-cytochrome c reductase subunit 6 [K00416]
* 113261786: ubiquinol-cytochrome c reductase subunit 6 [K00416]
* 113252908: ubiquinol-cytochrome c reductase subunit 7 [K00417]
* 113256552: ubiquinol-cytochrome c reductase subunit 7 [K00417]
* 113261724: ubiquinol-cytochrome c reductase subunit 8 [K00418]
* 113245020: ubiquinol-cytochrome c reductase subunit 9 [K00419]
* 113242741: ubiquinol-cytochrome c reductase subunit 10 [K00420]
* PPA2 (113255523): inorganic pyrophosphatase 2, mitochondrial isoform X1 [K01507; EC 3.6.1.1]
* PPA1 (113259138): inorganic pyrophosphatase [K01507; EC 3.6.1.1]
* ATP4A (113244763): potassium-transporting ATPase alpha chain 1 [K01542; EC 7.2.2.19]
* ATP4B (113247563): potassium-transporting ATPase subunit beta [K01543; EC 7.2.2.19]
* ATP12A (125281802): potassium-transporting ATPase alpha chain 2 [K01544; EC 7.2.2.19]
* ATP5PB (113244431): ATP synthase F(0) complex subunit B1, mitochondrial [K02127]
* ATP5MC3 (113250747): ATP synthase F(0) complex subunit C3, mitochondrial [K02128]
* ATP5MC2 (113257544): ATP synthase F(0) complex subunit C2, mitochondrial [K02128]
* ATP5MC1 (113265594): ATP synthase F(0) complex subunit C1, mitochondrial [K02128]
* ATP5ME (113245737): F-type H+-transporting ATPase subunit e [K02129]
* 113259202: ATP synthase subunit f, mitochondrial-like [K02130]
* ATP5MF (113267913): ATP synthase subunit f, mitochondrial isoform X2 [K02130]
* 113268090: ATP synthase subunit f, mitochondrial-like [K02130]
* ATP5PF (113270115): ATP synthase-coupling factor 6, mitochondrial [K02131]
* ATP5F1A (113253374): ATP synthase subunit alpha, mitochondrial [K02132]
* ATP5F1B (113256410): ATP synthase subunit beta, mitochondrial [K02133; EC 7.1.2.2]
* ATP5F1E (113258773): ATP synthase subunit epsilon, mitochondrial [K02135]
* ATP5F1C (113241155): ATP synthase subunit gamma, mitochondrial isoform X1 [K02136]
* ATP5PO (113263260): ATP synthase subunit O, mitochondrial [K02137]
* ATP5PD (113244651): ATP synthase subunit d, mitochondrial [K02138]
* ATP5MG (113260000): F-type H+-transporting ATPase subunit g [K02140]
* 113271014: F-type H+-transporting ATPase subunit g [K02140]
* ATP6V1H (113268102): V-type proton ATPase subunit H isoform X2 [K02144]
* ATP6V1A (113251490): V-type proton ATPase catalytic subunit A [K02145; EC 7.1.2.2]
* ATP6V0D1 (113252366): V-type proton ATPase subunit d 1 [K02146]
* ATP6V0D2 (113252979): V-type proton ATPase subunit d 2 [K02146]
* ATP6V1B1 (113244182): V-type proton ATPase subunit B, kidney isoform isoform X1 [K02147]
* ATP6V1B2 (113270020): V-type proton ATPase subunit B, brain isoform [K02147]
* ATP6V1C1 (113252853): V-type proton ATPase subunit C 1 [K02148]
* ATP6V1C2 (113269864): V-type proton ATPase subunit C 2 isoform X6 [K02148]
* ATP6V1D (113248328): V-type proton ATPase subunit D [K02149]
* ATP6V1E2 (113246115): V-type proton ATPase subunit E 2 [K02150]
* ATP6V1E1 (113258061): V-type proton ATPase subunit E 1 [K02150]
* ATP6V1F (113263990): V-type proton ATPase subunit F [K02151]
* ATP6V1G3 (113242584): V-type proton ATPase subunit G 3 [K02152]
* ATP6V1G2 (113243710): V-type proton ATPase subunit G 2 [K02152]
* ATP6V1G1 (113266332): V-type proton ATPase subunit G 1 [K02152]
* ATP6V0E2 (113241468): V-type proton ATPase subunit e 2 [K02153]
* ATP6V0E1 (113264101): V-type proton ATPase subunit e 1 [K02153]
* TCIRG1 (113244006): V-type proton ATPase 116 kDa subunit a 3 [K02154]
* ATP6V0A4 (113264783): V-type proton ATPase 116 kDa subunit a 4 [K02154]
* ATP6V0A1 (113265420): V-type proton ATPase 116 kDa subunit a 1 isoform X1 [K02154]
* ATP6V0A2 (113266887): V-type proton ATPase 116 kDa subunit a 2 isoform X1 [K02154]
* ATP6V0C (113245138): V-type proton ATPase 16 kDa proteolipid subunit c [K02155]
* 113271230: protoheme IX farnesyltransferase, mitochondrial isoform X1 [K02257; EC 2.5.1.141]
* 113265650: cytochrome c oxidase assembly protein subunit 11 [K02258]
* COX15 (113251817): cytochrome c oxidase assembly protein COX15 homolog isoform X1 [K02259; EC 1.17.99.9]
* 113251944: cytochrome c oxidase assembly protein subunit 17 [K02260]
* 113252181: cytochrome c oxidase subunit 4 [K02263]
* 113258460: cytochrome c oxidase subunit 4 [K02263]
* 113240981: cytochrome c oxidase subunit 5a [K02264]
* 113246689: cytochrome c oxidase subunit 5b [K02265]
* 113262059: cytochrome c oxidase subunit 5b [K02265]
* 113255721: cytochrome c oxidase subunit 6a [K02266]
* 113267043: cytochrome c oxidase subunit 6a [K02266]
* 113267995: cytochrome c oxidase subunit 6a [K02266]
* 113244843: cytochrome c oxidase subunit 6b [K02267]
* 113247436: cytochrome c oxidase subunit 6b [K02267]
* 113264790: cytochrome c oxidase subunit 6b [K02267]
* COX7A2L (113241827): cytochrome c oxidase subunit 7a [K02270]
* 113244847: cytochrome c oxidase subunit 7a [K02270]
* 113261110: cytochrome c oxidase subunit 7a [K02270]
* 113242144: cytochrome c oxidase subunit 7b [K02271]
* 113254915: cytochrome c oxidase subunit 7b [K02271]
* 113262375: cytochrome c oxidase subunit 7b [K02271]
* 113255131: cytochrome c oxidase subunit 7c [K02272]
* 113266334: cytochrome c oxidase subunit 7c [K02272]
* 113266789: cytochrome c oxidase subunit 7c [K02272]
* 113244192: cytochrome c oxidase subunit 8 [K02273]
* ATP6V0B (113254775): V-type proton ATPase 21 kDa proteolipid subunit c'' isoform X2 [K03661]
* NDUFS4 (113263912): NADH dehydrogenase [ubiquinone] iron-sulfur protein 4, mitochondrial [K03937]
* NDUFS5 (113268254): NADH dehydrogenase [ubiquinone] iron-sulfur protein 5 [K03938]
* 113249115: NADH dehydrogenase (ubiquinone) Fe-S protein 6 [K03939]
* NDUFS6 (113260793): NADH dehydrogenase [ubiquinone] iron-sulfur protein 6, mitochondrial isoform X1 [K03939]
* NDUFV3 (113254594): NADH dehydrogenase [ubiquinone] flavoprotein 3, mitochondrial isoform X1 [K03944]
* NDUFA1 (113241285): NADH dehydrogenase [ubiquinone] 1 alpha subcomplex subunit 1 [K03945]
* 113242340: NADH dehydrogenase (ubiquinone) 1 alpha subcomplex subunit 1 [K03945]
* 113251926: NADH dehydrogenase (ubiquinone) 1 alpha subcomplex subunit 1 [K03945]
* 113257042: NADH dehydrogenase (ubiquinone) 1 alpha subcomplex subunit 1 [K03945]
* 113265763: NADH dehydrogenase (ubiquinone) 1 alpha subcomplex subunit 1 [K03945]
* NDUFA2 (113261833): NADH dehydrogenase [ubiquinone] 1 alpha subcomplex subunit 2 [K03946]
* NDUFA3 (113247437): NADH dehydrogenase [ubiquinone] 1 alpha subcomplex subunit 3 [K03947]
* 113253931: NADH dehydrogenase (ubiquinone) 1 alpha subcomplex subunit 3 [K03947]
* 113255751: NADH dehydrogenase (ubiquinone) 1 alpha subcomplex subunit 3 [K03947]
* COXFA4L2 (113256390): NADH dehydrogenase [ubiquinone] 1 alpha subcomplex subunit 4-like 2 isoform X2 [K03948]
* 113256704: NADH dehydrogenase (ubiquinone) 1 alpha subcomplex subunit 4 [K03948]
* COXFA4 (113260639): cytochrome c oxidase subunit NDUFA4 [K03948]
* 113266977: NADH dehydrogenase (ubiquinone) 1 alpha subcomplex subunit 4 [K03948]
* NDUFA5 (125281294): NADH dehydrogenase [ubiquinone] 1 alpha subcomplex subunit 5 [K03949]
* NDUFA6 (113241708): NADH dehydrogenase [ubiquinone] 1 alpha subcomplex subunit 6 [K03950]
* NDUFA7 (113242904): NADH dehydrogenase [ubiquinone] 1 alpha subcomplex subunit 7 [K03951]
* NDUFA8 (113266369): NADH dehydrogenase [ubiquinone] 1 alpha subcomplex subunit 8 [K03952]
* NDUFA9 (113257995): NADH dehydrogenase [ubiquinone] 1 alpha subcomplex subunit 9, mitochondrial isoform X1 [K03953]
* NDUFA10 (113249793): NADH dehydrogenase [ubiquinone] 1 alpha subcomplex subunit 10, mitochondrial isoform X1 [K03954]
* NDUFAB1 (113267578): acyl carrier protein, mitochondrial [K03955]
* NDUFA11 (113242864): NADH dehydrogenase [ubiquinone] 1 alpha subcomplex subunit 11 [K03956]
* NDUFB1 (113267167): NADH dehydrogenase [ubiquinone] 1 beta subcomplex subunit 1 [K03957]
* NDUFB2 (113265140): NADH dehydrogenase [ubiquinone] 1 beta subcomplex subunit 2, mitochondrial [K03958]
* NDUFB3 (113250598): NADH dehydrogenase [ubiquinone] 1 beta subcomplex subunit 3 [K03959]
* 113259469: NADH dehydrogenase (ubiquinone) 1 beta subcomplex subunit 3 [K03959]
* NDUFB4 (113252045): NADH dehydrogenase [ubiquinone] 1 beta subcomplex subunit 4 [K03960]
* NDUFB5 (113254753): NADH dehydrogenase [ubiquinone] 1 beta subcomplex subunit 5, mitochondrial isoform X1 [K03961]
* NDUFB6 (113260540): NADH dehydrogenase [ubiquinone] 1 beta subcomplex subunit 6 isoform X1 [K03962]
* NDUFB7 (113247157): NADH dehydrogenase [ubiquinone] 1 beta subcomplex subunit 7 [K03963]
* NDUFB8 (113251835): NADH dehydrogenase [ubiquinone] 1 beta subcomplex subunit 8, mitochondrial isoform X1 [K03964]
* NDUFB9 (113252742): NADH dehydrogenase [ubiquinone] 1 beta subcomplex subunit 9 isoform X2 [K03965]
* NDUFB10 (113245135): NADH dehydrogenase [ubiquinone] 1 beta subcomplex subunit 10 [K03966]
* NDUFC1 (113255686): NADH dehydrogenase [ubiquinone] 1 subunit C1, mitochondrial [K03967]
* NDUFC2 (113269364): NADH dehydrogenase [ubiquinone] 1 subunit C2 [K03968]
* 113248234: LOW QUALITY PROTEIN: cytochrome c, testis-specific-like [K08738]
* 113261698: cytochrome c [K08738]
* 113263367: cytochrome c [K08738]
* NDUFB11 (113265993): NADH dehydrogenase [ubiquinone] 1 beta subcomplex subunit 11, mitochondrial [K11351]
* NDUFA12 (113256147): NADH dehydrogenase [ubiquinone] 1 alpha subcomplex subunit 12 [K11352]
* 113265845: NADH dehydrogenase (ubiquinone) 1 alpha subcomplex subunit 12 [K11352]
* NDUFA13 (113256757): NADH dehydrogenase [ubiquinone] 1 alpha subcomplex subunit 13 [K11353]
* LHPP (113252034): phospholysine phosphohistidine inorganic pyrophosphate phosphatase isoform X2 [K11725; EC 3.6.1.1, 3.1.3.-]

The pathway described above: Oxidative phosphorylation - Ursus arctos (brown bear)
KEGG pathway uah00190
Class: Metabolism > Energy metabolism

[Modules complete in this genome]
* NADH dehydrogenase (ubiquinone) Fe-S protein/flavoprotein complex, mitochondria (M00143)
* NADH dehydrogenase (ubiquinone) 1 alpha subcomplex (M00146)
* NADH dehydrogenase (ubiquinone) 1 beta subcomplex (M00147)
